Reactions with no subsystem in unclassified Candidatus Gastranaerophilales (metagenomic species pangenome msp_1996) (part 2 of 2)
Subsystem of Gut microbiome atlas model msp_1996, a genome-scale metabolic model of unclassified Candidatus Gastranaerophilales (metagenomic species pangenome msp_1996). It holds 313 reactions.

160. Trihexosylceramide N-acetylhexosaminohydrolase, EC 3.2.1.52
   H2O + Globoside -> N-Acetyl-D-chondrosamine + Trihexosylceramide  (cytosol)

161. (S)-4-Amino-5-oxopentanoate:NADP+ 5-oxidoreductase, EC 1.2.1.41
   NADP + Phosphate + L-Glutamate1-semialdehyde <-> NADPH + L-Glutamyl 1-phosphate  (cytosol)

162. Glycoprotein-N-acetyl-D-glucosaminyl-phospho-D-mannose, EC 3.1.4.45
   H2O + Glycoprotein N-acetyl-D-glucosaminyl-phospho-D-mannose -> N-Acetyl-D-glucosamine + Glycoprotein phospho-D-mannose  (cytosol)

163. dTDP-6-deoxy-L-mannose:NADP+ 4-oxidoreductase, EC 1.1.1.133
   NADPH + H+ + GDP-4-oxo-L-rhamnose -> NADP + GDP-L-rhamnose  (cytosol)

164. rxn03282, EC 1.1.1.1
   NAD + 5beta-Cholestane-3alpha,7alpha,26-triol <-> NADH + H+ + 3alpha,7alpha-Dihydroxy-5beta-cholestan-26-al  (cytosol)

165. 3alpha,7alpha-Dihydroxy-5beta-cholestan-26-al:NAD+ oxidoreductase, EC 1.2.1.3
   H2O + NAD + 3alpha,7alpha-Dihydroxy-5beta-cholestan-26-al -> NADH + 2 H+ + 3alpha,7alpha-Dihydroxy-5beta-cholestanate  (cytosol)

166. UDP-N-acetylglucosamine-N-acetylmuramyl-(pentapeptide)pyrophosphoryl-undecaprenol N-acetylglucosamine transferase, EC 2.4.1.227
   UDP-N-acetylglucosamine + N-acetylmuramoyl-L-alanyl-D-glutamyl-L-lysyl-D-alanyl-D-alanine-diphosphoundecaprenol <-> UDP + Undecaprenyl-diphospho-N-acetylmuramoyl-(N-acetylglucosamine)-L-alanyl-D-glutamyl-L-lysyl-D-alanyl-D-alanine  (cytosol)

167. Undecaprenyl-diphospho-N-acetylmuramoyl-(N-acetylglucosamine)-, EC 6.3.1.2
   ATP + NH3 + Undecaprenyl-diphospho-N-acetylmuramoyl-(N-acetylglucosamine)-L-alanyl-D-glutamyl-L-lysyl-D-alanyl-D-alanine -> ADP + Phosphate + H+ + Undecaprenyl-diphospho-N-acetylmuramoyl-(N-acetylglucosamine)-L-alanyl-D-glutaminyl-L-lysyl-D-alanyl-D-alanine  (cytosol)

168. Undecaprenyl-diphospho-N-acetylmuramoyl-(N-acetylglucosamine)-, EC 6.3.1.2
   ATP + NH3 + Undecaprenyl-diphospho-N-acetylmuramoyl--N-acetylglucosamine-L-ala-D-glu-meso-2-6-diaminopimeloyl-D-ala-D-ala -> ADP + Phosphate + H+ + Undecaprenyl-diphospho-N-acetylmuramoyl-(N-acetylglucosamine)-L-alanyl-D-glutaminyl-meso-2,6-diaminopimeloyl-D-alanyl-D-alanine  (cytosol)

169. rxn03548, EC 1.1.1.1
   trans-3-Chloro-2-propene-1-ol -> 2 H+ + 3-Chloroallyl aldehyde  (cytosol)

170. ADPglucose:sn-glycerol-3-phosphate 2-beta-D-glucosyltransferase, EC 1.2.1.3
   H2O + 3-Chloroallyl aldehyde -> 3 H+ + cis-3-Chloroacrylic acid  (cytosol)

171. rxn03549, EC 1.1.1.1
   cis-3-Chloro-2-propene-1-ol -> 2 H+ + 3-Chloroallyl aldehyde  (cytosol)

172. trans-hexaprenyltranstransferase, EC 2.5.1.30
   Isopentenyldiphosphate + all-trans-Hexaprenyl diphosphate -> PPi + all-trans-Heptaprenyl diphosphate  (cytosol)

173. rxn12008, EC 2.5.1.-
   Isopentenyldiphosphate + all-trans-Heptaprenyl diphosphate -> PPi + Farnesylfarnesylgeraniol  (cytosol)

174. (E)-octaprenyl-diphosphate:isopentenyl-diphosphate, EC 2.5.1.11
   Isopentenyldiphosphate + Farnesylfarnesylgeraniol -> PPi + Solanesyl diphosphate  (cytosol)

175. (E)-nonaprenyl-diphosphate:isopentenyl-diphosphatenonaprenyltranstransferase, EC 2.5.1.-
   Isopentenyldiphosphate + Solanesyl diphosphate -> PPi + all trans Decaprenyl diphosphate  (cytosol)

176. di-trans,poly-cis-decaprenyl-diphosphate:isopentenyl-diphosphate, EC 2.5.1.31
   Isopentenyldiphosphate + all trans Decaprenyl diphosphate -> PPi + Bactoprenyl diphosphate  (cytosol)

177. murein polymerizing transglycosylase 2 (three linked units)
   Undecaprenyl-diphospho-N-acetylmuramoyl--N-acetylglucosamine-L-ala-D-glu-meso-2-6-diaminopimeloyl-D-ala-D-ala + two linked disacharide pentapeptide murein units (uncrosslinked, middle of chain) <-> Bactoprenyl diphosphate + three linked disacharide pentapeptide murein units (uncrosslinked, middle of chain)  (cytosol)

178. murein crosslinking transpeptidase 1A:(A2pm->D-ala) (periplasm)
   three linked disacharide pentapeptide murein units (uncrosslinked, middle of chain) <-> 2 D-Alanine + three disacharide linked murein units (pentapeptide crosslinked tetrapeptide (A2pm->D-ala) tetrapeptide corsslinked tetrapeptide (A2pm->D-ala)) (middle of chain)  (cytosol)

179. murein D,D-carboxypeptidase (murein5px4p) (periplasm), EC 3.4.16.4
   H2O + two disacharide linked murein units, pentapeptide crosslinked tetrapeptide (A2pm->D-ala) (middle of chain) <-> D-Alanine + two disacharide linked murein units, tetrapeptide corsslinked tetrapeptide (A2pm->D-ala) (middle of chain)  (cytosol)

180. murein D,D-carboxypeptidase (murein5px4px4p) (periplasm), EC 3.4.16.4
   H2O + three disacharide linked murein units (pentapeptide crosslinked tetrapeptide (A2pm->D-ala) tetrapeptide corsslinked tetrapeptide (A2pm->D-ala)) (middle of chain) <-> D-Alanine + three disacharide linked murein units (tetrapeptide crosslinked tetrapeptide (A2pm->D-ala) & tetrapeptide corsslinked tetrapeptide (A2pm->D-ala)) (middle of chain)  (cytosol)

181. murein D,D-carboxypeptidase (murein5p5p) (periplasm), EC 3.4.16.4
   H2O + two linked disacharide pentapeptide murein units (uncrosslinked, middle of chain) <-> D-Alanine + two linked disacharide pentapeptide and tetrapeptide murein units (uncrosslinked, middle of chain)  (cytosol)

182. murein D,D-carboxypeptidase (murein5p4p) (periplasm), EC 3.4.16.4
   H2O + two linked disacharide pentapeptide and tetrapeptide murein units (uncrosslinked, middle of chain) <-> D-Alanine + two linked disacharide tetrapeptide murein units (uncrosslinked, middle of chain)  (cytosol)

183. murein D,D-carboxypeptidase (murein5p3p) (periplasm), EC 3.4.16.4
   H2O + two linked disacharide pentapeptide and tripeptide murein units (uncrosslinked, middle of chain) <-> D-Alanine + two linked disacharide tetrapeptide and tripeptide murein units (uncrosslinked, middle of chain)  (cytosol)

184. murein L,D-carboxypeptidase (murein4p4p) (periplasm), EC 3.4.17.13
   H2O + two linked disacharide tetrapeptide murein units (uncrosslinked, middle of chain) <-> D-Alanine + two linked disacharide tetrapeptide and tripeptide murein units (uncrosslinked, middle of chain)  (cytosol)

185. murein L,D-carboxypeptidase (murein4p3p) (periplasm), EC 3.4.17.13
   H2O + two linked disacharide tetrapeptide and tripeptide murein units (uncrosslinked, middle of chain) <-> D-Alanine + two linked disacharide tripeptide murein units (uncrosslinked, middle of chain)  (cytosol)

186. murein D,D-endopeptidase (murein5px4p) (periplasm)
   H2O + two disacharide linked murein units, pentapeptide crosslinked tetrapeptide (A2pm->D-ala) (middle of chain) <-> two linked disacharide pentapeptide and tetrapeptide murein units (uncrosslinked, middle of chain)  (cytosol)

187. L-iditol:NAD+ 2-oxidoreductase, EC 1.1.1.14
   NADH + H+ + L-Sorbose -> NAD + L-Iditol  (cytosol)

188. 5'-ribonucleotide phosphohydrolase, EC 3.1.3.5
   H2O + 5'-Ribonucleotide -> Phosphate + H+ + Ribonucleoside  (cytosol)

189. cysteine synthase (Thiosulfate), EC 4.2.99.8, 2.5.1.47, 2.5.1.49
   H2S2O3 + O-Acetyl-L-serine + trdrd -> Acetate + Sulfite + L-Cysteine + trdox  (cytosol)

190. thiazole phosphate synthesis (xylulose 5-phosphate), yeast-specific
   Glycine + H+ + L-Cysteine + D-Xylulose5-phosphate + O-Acetyl-L-homoserine -> 3 H2O + CO2 + NH3 + Pyruvate + Acetate + GABA + 4-Methyl-5--2-phosphoethyl-thiazole  (cytosol)

191. Chloride:hydrogen-peroxide oxidoreductase, EC 1.11.1.10
   H2O2 + 2 Cl- + 2 RH <-> 2 H2O + 2 RCl  (cytosol)

192. chloride:hydrogen-peroxide oxidoreductase, EC 1.11.1.10
   H2O2 + Cl- + RH <-> 2 H2O + RCl  (cytosol)

193. rxn05778, EC 1.4.1.1, 1.4.1.2, 1.4.1.3, 1.4.1.4, 1.4.1.5, 1.4.1.7, 1.4.1.8, 1.4.1.9, 1.4.1.10, 1.4.1.12, 1.4.1.15, 1.4.1.19, 1.4.1.20
   NADH + NH3 + 2-Oxo acid -> H2O + NAD + alpha-Amino acid  (cytosol)

194. rxn05779, EC 1.4.1.1, 1.4.1.2, 1.4.1.3, 1.4.1.4, 1.4.1.5, 1.4.1.7, 1.4.1.8, 1.4.1.9, 1.4.1.10, 1.4.1.12, 1.4.1.15, 1.4.1.19, 1.4.1.20
   NADPH + NH3 + 2-Oxo acid -> H2O + NADP + alpha-Amino acid  (cytosol)

195. Aldehyde:NAD+ oxidoreductase, EC 1.2.1.3
   H2O + NAD + RCHO -> NADH + Carboxylic acid + 2 H+  (cytosol)

196. Secondary_alcohol:NAD+ oxidoreductase, EC 1.1.1.1
   NADH + H+ + Ketone -> NAD + Secondary alcohol  (cytosol)

197. Orthophosphoric-monoester phosphohydrolase (alkaline optimum), EC 3.1.3.1, 3.1.3.2
   H2O + Phosphate monoester -> Phosphate + Alcohol + H+  (cytosol)

198. Dethiobiotin:sulfur sulfurtransferase, EC 2.8.1.6
   2 S-Adenosyl-L-methionine + S + Dethiobiotin -> 2 L-Methionine + BIOT + 2 5'-Deoxyadenosine  (cytosol)

199. acyl-[acyl-carrier-protein]:NAD+ oxidoreductase, EC 1.3.1.9
   NADH + H+ + trans-2,3-Dehydroacyl-[acyl-carrier protein] -> NAD + Acyl-[acyl-carrier protein]  (cytosol)

200. Acyl-[acyl-carrier protein]:NADP+ oxidoreductase (A-specific), EC 1.3.1.10, 1.3.1.39
   NADPH + H+ + trans-2,3-Dehydroacyl-[acyl-carrier protein] -> NADP + Acyl-[acyl-carrier protein]  (cytosol)

201. NADH:ubiquinone oxidoreductase, EC 1.6.5.3
   NADH + H+ + Q -> NAD + QH2  (cytosol)

202. rxn06285, EC 2.1.1.72
   S-Adenosyl-L-methionine + DNA adenine -> S-Adenosyl-homocysteine + H+ + DNA 6-methylaminopurine  (cytosol)

203. uroporphyrinogen methyltransferase, EC 2.1.1.107
   2 S-Adenosyl-L-methionine + UroporphyrinogenIII <-> 2 S-Adenosyl-homocysteine + 4 H+ + Sirohydrochlorin  (cytosol)

204. sirohydrochlorin ferrochelatase
   Fe2+ + Sirohydrochlorin <-> 2 H+ + Siroheme  (cytosol)

205. tRNA-uridine uracilmutase, EC 5.4.99.12
   tRNA uridine -> tRNA pseudouridine  (cytosol)

206. alpha-L-fucoside fucohydrolase, EC 3.2.1.51
   H2O + alpha-L-Fucoside -> Alcohol + L-Fucose  (cytosol)

207. Monoamide of a dicarboxylic acid amidohydrolase, EC 3.5.1.3
   H2O + Monoamide of a dicarboxylic acid -> NH3 + Dicarboxylate  (cytosol)

208. S-(2-Hydroxyacyl)glutathione hydrolase, EC 3.1.2.6
   H2O + S-(2-Hydroxyacyl)glutathione -> GSH + 2-Hydroxy carboxylate  (cytosol)

209. rxn06889, EC 1.1.1.1
   cis-3-Chloro-2-propene-1-ol -> 2 H+ + cis-3-Chloroallyl aldehyde  (cytosol)

210. Formyl-L-methionyl peptide amidohydrolase, EC 3.5.1.88
   H2O + Formyl-L-methionyl peptide <-> Formate + H+ + Methionyl peptide  (cytosol)

211. rubredoxin:superoxide oxidoreductase, EC 1.15.1.2
   2 H+ + O2- + Reduced rubredoxin <-> H2O2 + Oxidized rubredoxin  (cytosol)

212. rxn07056, EC 3.5.1.1, 3.5.1.2, 3.5.1.3, 3.5.1.4, 3.5.1.5, 3.5.1.6, 3.5.1.12, 3.5.1.19, 3.5.1.20, 3.5.1.29, 3.5.1.30, 3.5.1.35, 3.5.1.38, 3.5.1.42, 3.5.1.43, 3.5.1.44
   H2O + Amide -> NH3 + Carboxylic acid  (cytosol)

213. rxn07846, EC 4.6.1.-
   2 GTP <-> 2 PPi + cdiGMP  (cytosol)

214. 3-oxoacyl-[acyl-carrier-protein] reductase (n-C4:0), EC 1.1.1.100
   NADPH + H+ + Acetoacetyl-ACP -> NADP + (R)-3-Hydroxyacyl-[acyl-carrier protein]  (cytosol)

215. 3-oxoacyl-[acyl-carrier-protein] synthase (n-C12:1), EC 2.3.1.41
   H+ + Malonyl-acyl-carrierprotein- + cis-dec-3-enoyl-[acyl-carrier protein] -> CO2 + ACP + 3-oxo-cis-dodec-5-enoyl-[acyl-carrier protein]  (cytosol)

216. 3-oxoacyl-[acyl-carrier-protein] reductase (n-C12:1), EC 1.1.1.100
   NADPH + H+ + 3-oxo-cis-dodec-5-enoyl-[acyl-carrier protein] -> NADP + (R)-3-hydroxy-cis-dodec-5-enoyl-[acyl-carrier protein]  (cytosol)

217. 3-oxoacyl-[acyl-carrier-protein] synthase (n-C18:0), EC 2.3.1.41
   H+ + Malonyl-acyl-carrierprotein- + Palmitoyl-ACP -> CO2 + ACP + 3-Oxooctadecanoyl-[acyl-carrier protein]  (cytosol)

218. 3-oxoacyl-[acyl-carrier-protein] reductase (n-C18:0), EC 1.1.1.100
   NADPH + H+ + 3-Oxooctadecanoyl-[acyl-carrier protein] -> NADP + R-3-Hydroxyoctadecanoyl-acyl-carrierprotein-  (cytosol)

219. Amylomaltase (maltohexaose), EC 2.4.1.25
   Maltose + Maltohexaose <-> D-Glucose + Maltoheptaose  (cytosol)

220. Glucokinase, EC 2.7.1.2
   ATP + D-Glucose -> ADP + beta-D-Glucose 6-phosphate  (cytosol)

221. 4-amino-2-methyl-5-phosphomethylpyrimidine synthetase
   H2O + NAD + AIR -> NADH + 2 Formate + 4 H+ + 4-Amino-5-phosphomethyl-2-methylpyrimidine  (cytosol)

222. Biotin synthase, EC 2.8.1.6
   S-Adenosyl-L-methionine + S + Dethiobiotin -> L-Methionine + H+ + BIOT + 5'-Deoxyadenosine  (cytosol)

223. diacylglycerol kinase (n-C12:0), EC 2.7.1.107
   ATP + 1,2-Diacyl-sn-glycerol didodecanoyl -> ADP + 1,2-didodecanoyl-sn-glycerol 3-phosphate  (cytosol)

224. diacylglycerol kinase (n-C14:0), EC 2.7.1.107
   ATP + 1,2-Diacyl-sn-glycerol ditetradecanoyl -> ADP + 1,2-ditetradecanoyl-sn-glycerol 3-phosphate  (cytosol)

225. diacylglycerol kinase (n-C14:1), EC 2.7.1.107
   ATP + 1,2-Diacyl-sn-glycerol ditetradec-7-enoyl -> ADP + 1,2-ditetradec-7-enoyl-sn-glycerol 3-phosphate  (cytosol)

226. diacylglycerol kinase (n-C16:0), EC 2.7.1.107
   ATP + 1,2-Diacyl-sn-glycerol dihexadecanoyl -> ADP + 1,2-dihexadecanoyl-sn-glycerol 3-phosphate  (cytosol)

227. diacylglycerol kinase (n-C16:1), EC 2.7.1.107
   ATP + 1,2-Diacyl-sn-glycerol dihexadec-9-enoyl -> ADP + 1,2-dihexadec-9-enoyl-sn-glycerol 3-phosphate  (cytosol)

228. diacylglycerol kinase (n-C18:0), EC 2.7.1.107
   ATP + 1,2-Diacyl-sn-glycerol dioctadecanoyl -> ADP + 1,2-dioctadecanoyl-sn-glycerol 3-phosphate  (cytosol)

229. diacylglycerol kinase (n-C18:1), EC 2.7.1.107
   ATP + 1,2-Diacyl-sn-glycerol dioctadec-11-enoyl -> ADP + 1,2-dioctadec-11-enoyl-sn-glycerol 3-phosphate  (cytosol)

230. enoyl-[acyl-carrier-protein] reductase (NADH) (n-C12:1), EC 1.3.1.9
   NADH + H+ + trans-3-cis-5-dodecenoyl-[acyl-carrier protein] -> NAD + cis-dodec-5-enoyl-[acyl-carrier protein]  (cytosol)

231. 3-oxoacyl-[acyl-carrier-protein] synthase (n-C14:1), EC 2.3.1.41
   H+ + Malonyl-acyl-carrierprotein- + cis-dodec-5-enoyl-[acyl-carrier protein] -> CO2 + ACP + 3-oxo-cis-myristol-7-eoyl-[acyl-carrier protein]  (cytosol)

232. 3-oxoacyl-[acyl-carrier-protein] reductase (n-C14:1), EC 1.1.1.100
   NADPH + H+ + 3-oxo-cis-myristol-7-eoyl-[acyl-carrier protein] -> NADP + (R)-3-hydroxy-cis-myristol-7-eoyl-[acyl-carrier protein]  (cytosol)

233. enoyl-[acyl-carrier-protein] reductase (NADPH) (n-C12:1), EC 1.3.1.10
   NADPH + H+ + trans-3-cis-5-dodecenoyl-[acyl-carrier protein] -> NADP + cis-dodec-5-enoyl-[acyl-carrier protein]  (cytosol)

234. enoyl-[acyl-carrier-protein] reductase (NADH) (n-C14:1), EC 1.3.1.9
   NADH + H+ + trans-3-cis-7-myristoleoyl-[acyl-carrier protein] -> NAD + Tetradecenoyl-ACP  (cytosol)

235. 3-oxoacyl-[acyl-carrier-protein] synthase (n-C16:1), EC 2.3.1.41
   H+ + Malonyl-acyl-carrierprotein- + Tetradecenoyl-ACP -> CO2 + ACP + 3-oxo-cis-palm-9-eoyl-[acyl-carrier protein]  (cytosol)

236. 3-oxoacyl-[acyl-carrier-protein] reductase (n-C16:1), EC 1.1.1.100
   NADPH + H+ + 3-oxo-cis-palm-9-eoyl-[acyl-carrier protein] -> NADP + (R)-3-hydroxy-cis-palm-9-eoyl-[acyl-carrier protein]  (cytosol)

237. enoyl-[acyl-carrier-protein] reductase (NADPH) (n-C14:1), EC 1.3.1.10
   NADPH + H+ + trans-3-cis-7-myristoleoyl-[acyl-carrier protein] -> NADP + Tetradecenoyl-ACP  (cytosol)

238. enoyl-[acyl-carrier-protein] reductase (NADH) (n-C16:1), EC 1.3.1.9
   NADH + H+ + trans-3-cis-9-palmitoleoyl-[acyl-carrier protein] -> NAD + Hexadecenoyl-ACP  (cytosol)

239. 3-oxoacyl-[acyl-carrier-protein] synthase (n-C18:1), EC 2.3.1.41
   H+ + Malonyl-acyl-carrierprotein- + Hexadecenoyl-ACP -> CO2 + ACP + 3-oxo-cis-vacc-11-enoyl-[acyl-carrier protein]  (cytosol)

240. 3-oxoacyl-[acyl-carrier-protein] reductase (n-C18:1), EC 1.1.1.100
   NADPH + H+ + 3-oxo-cis-vacc-11-enoyl-[acyl-carrier protein] -> NADP + (R)-3-hydroxy-cis-vacc-11-enoyl-[acyl-carrier protein]  (cytosol)

241. enoyl-[acyl-carrier-protein] reductase (NADPH) (n-C16:1), EC 1.3.1.10
   NADPH + H+ + trans-3-cis-9-palmitoleoyl-[acyl-carrier protein] -> NADP + Hexadecenoyl-ACP  (cytosol)

242. enoyl-[acyl-carrier-protein] reductase (NADH) (n-C18:0), EC 1.3.1.9
   NADH + H+ + trans-octadec-2-enoyl-[acyl-carrier protein] -> NAD + Octadecanoyl-ACP  (cytosol)

243. enoyl-[acyl-carrier-protein] reductase (NADPH) (n-C18:0), EC 1.3.1.10
   NADPH + H+ + trans-octadec-2-enoyl-[acyl-carrier protein] -> NADP + Octadecanoyl-ACP  (cytosol)

244. enoyl-[acyl-carrier-protein] reductase (NADH) (n-C18:1), EC 1.3.1.9
   NADH + H+ + trans-3-cis-11-vacceoyl-[acyl-carrier protein] -> NAD + Octadecenoyl-ACP  (cytosol)

245. enoyl-[acyl-carrier-protein] reductase (NADPH) (n-C18:1), EC 1.3.1.10
   NADPH + H+ + trans-3-cis-11-vacceoyl-[acyl-carrier protein] -> NADP + Octadecenoyl-ACP  (cytosol)

246. fatty-acid-CoA ligase (decanoate transport via vectoral Co-A coupling), EC 6.2.1.3
   ATP + CoA + H+ + Decanoate -> PPi + AMP + Decanoyl-CoA  (cytosol)

247. fatty-acid-CoA ligase (dodecanoate transport via vectoral Co-A coupling), EC 6.2.1.3
   ATP + CoA + H+ + ddca -> PPi + AMP + Lauroyl-CoA  (cytosol)

248. fatty-acid-CoA ligase (tetradecenoate transport via vectoral Co-A coupling), EC 6.2.1.3
   ATP + CoA + H+ + tetradecenoate -> PPi + AMP + Tetradecenoyl-CoA  (cytosol)

249. fatty-acid-CoA ligase (hexanoate transport via vectoral Co-A coupling), EC 6.2.1.3
   ATP + CoA + H+ + Hexanoate -> PPi + AMP + Hexanoyl-CoA  (cytosol)

250. fatty-acid-CoA ligase (octanoate transport via vectoral Co-A coupling), EC 6.2.1.3
   ATP + CoA + H+ + octanoate -> PPi + AMP + Octanoyl-CoA  (cytosol)

251. Glycerophosphodiester phosphodiesterase (Glycerophosphoserine), EC 3.1.4.46
   H2O + Glycerophosphoserine -> L-Serine + Glycerol-3-phosphate  (cytosol)

252. Glycerophosphodiester phosphodiesterase (Glycerophosphoglycerol), EC 3.1.4.46
   H2O + Glycerophosphoglycerol -> Glycerol-3-phosphate + Glycerol  (cytosol)

253. murein L,D-carboxypeptidase (murein5px4p) (periplasm), EC 3.4.17.13
   H2O + two disacharide linked murein units, pentapeptide crosslinked tetrapeptide (A2pm->D-ala) (middle of chain) <-> Ala-Ala + two disacharide linked murein units, tripeptide crosslinked tetrapeptide (A2pm->D-ala) (middle of chain)  (cytosol)

254. murein L,D-carboxypeptidase (murein5p5p) (periplasm), EC 3.4.17.13
   H2O + two linked disacharide pentapeptide murein units (uncrosslinked, middle of chain) <-> Ala-Ala + two linked disacharide pentapeptide and tripeptide murein units (uncrosslinked, middle of chain)  (cytosol)

255. murein L,D-carboxypeptidase (murein5px3p) (periplasm), EC 3.4.17.13
   H2O + two disacharide linked murein units, pentapeptide corsslinked tripeptide (A2pm->A2pm) (middle of chain) <-> Ala-Ala + two disacharide linked murein units, tripeptide crosslinked tripeptide (A2pm->A2pm) (middle of chain)  (cytosol)

256. 5'-nucleotidase (dIMP), EC 3.1.3.5
   H2O + dIMP -> Phosphate + H+ + Deoxyinosine  (cytosol)

257. Nucleoside triphosphate tripolyhydrolase, EC 3.1.5.1
   H2O + GTP -> H+ + Guanosine + Triphosphate  (cytosol)

258. UDP-N-acetyl-D-galactosamine pyrophosphohydrolase (periplasm), EC 3.6.1.45
   H2O + UDP-N-acetyl-D-galactosamine -> UMP + N-Acetyl-D-galactosamine 1-phosphate  (cytosol)

259. UDP-N-acetyl-D-glucosamine pyrophosphohydrolase (periplasm), EC 3.6.1.45
   H2O + UDP-N-acetylglucosamine -> UMP + N-Acetyl-D-glucosamine1-phosphate  (cytosol)

260. UDPgalactose pyrophosphohydrolase, EC 3.6.1.45
   H2O + UDP-galactose -> UMP + D-Galactose 1-phosphate  (cytosol)

261. UDP-D-glucuronate pyrophosphohydrolase (periplasm), EC 3.6.1.45
   H2O + UDPglucuronate -> UMP + D-Glucuronate 1-phosphate  (cytosol)

262. L-sorbitol dehydrogenase (L-sorbose-producing), EC 1.1.1.14
   NADH + H+ + L-Sorbose -> NAD + D-Gulitol  (cytosol)

263. 1,4-alpha-glucan branching enzyme, EC 2.4.1.18
   Amylose <-> Glycogen  (cytosol)

264. cpd00155 phosphorylase, EC 2.4.1.1
   Phosphate + H+ + Glycogen <-> Glucose-1-phosphate + glycogen(n-1)  (cytosol)

265. glycogen phosphorylase, EC 2.4.1.1
   Phosphate + H+ + branching glycogen <-> Glucose-1-phosphate + glycogen(n-1)branch  (cytosol)

266. glycogen synthase (ADPGlc), EC 2.4.1.21
   ADPglucose + glycogen(n-1) <-> ADP + Glycogen  (cytosol)

267. 1,4-alpha-glucan branching enzyme (glycogen -> bglycogen), EC 2.4.1.18
   Glycogen <-> branching glycogen  (cytosol)

268. glycogen synthase (UDPGlc), EC 2.4.1.11
   UDP-glucose + glycogen(n-1) <-> UDP + Glycogen  (cytosol)

269. methyisocitrate lyase, mitochondrial, EC 4.1.3.30
   2-Methylcitrate -> Pyruvate + Succinate  (cytosol)

270. glutamate-5-semialdehyde dehydrogenase, EC 1.2.1.41
   NADH + L-Glutamyl 5-phosphate <-> NAD + Phosphate + L-Glutamate5-semialdehyde  (cytosol)

271. fatty-acid--CoA ligase (n-C26:0), peroxisomal, EC 6.2.1.3
   ATP + CoA + H+ + hexacosanoate -> PPi + AMP + Hexacosanoyl-CoA  (cytosol)

272. fatty-acid--CoA ligase (n-C24:0), peroxisomal, EC 6.2.1.3
   ATP + CoA + H+ + tetracosanoate -> PPi + AMP + Lignoceroyl-CoA  (cytosol)

273. fatty-acid--CoA ligase (octadecynoate), EC 6.2.1.3
   ATP + CoA + H+ + octadecynoate -> PPi + AMP + Octadecynoyl-CoA  (cytosol)

274. biotin synthase, EC 2.8.1.6
   S + Dethiobiotin -> 2 H+ + BIOT  (cytosol)

275. alpha-amylase, EC 3.2.1.1
   Starch <-> Dextrin  (cytosol)

276. dCMP deaminase (CMP), EC 3.5.4.12
   H2O + CMP + H+ -> NH3 + UMP  (cytosol)

277. NAD kinase (dTTP), EC 2.7.1.23
   NAD + TTP -> NADP + dTDP  (cytosol)

278. 2,3-diketo-5-methylthio-1-phosphopentane degradation reaction
   3 H2O + 2,3-diketo5-methylthio-1-phosphopentane -> Phosphate + Formate + 7 H+ + 4-methylthio 2-oxobutyrate  (cytosol)

279. cob(I)alamin adenosyltransferase, EC 2.5.1.17
   H2O + ATP + Cbl <-> Phosphate + PPi + Calomide  (cytosol)

280. CDP-glycerol:poly(glycerophosphate) glycerophosphotransferase, EC 2.7.8.12
   45 CDPglycerol + N-Acetyl-beta-D-mannosaminyl-1,4-N-acetyl-D- glucosaminyldiphosphoundecaprenol -> 45 CMP + Prenol-45n teichoic acid  (cytosol)

281. isoheptadecanoyl-Diacylglycerol kinase, EC 2.7.1.107
   ATP + 1,2-Diisoheptadecanoyl-sn-glycerol -> ADP + 1,2-diisoheptadecanoyl-sn-glycerol 3-phosphate  (cytosol)

282. anteisoheptadecanoyl-Diacylglycerol kinase, EC 2.7.1.107
   ATP + 1,2-Dianteisoheptadecanoyl-sn-glycerol -> ADP + 1,2-dianteisoheptadecanoyl-sn-glycerol 3-phosphate  (cytosol)

283. isotetradecanoyl-Diacylglycerol kinase, EC 2.7.1.107
   ATP + 1,2-Diisotetradecanoyl-sn-glycerol -> ADP + 1,2-diisotetradecanoyl-sn-glycerol 3-phosphate  (cytosol)

284. isopentadecanoyl-Diacylglycerol kinase, EC 2.7.1.107
   ATP + 1,2-Diisopentadecanoyl-sn-glycerol -> ADP + 1,2-diisopentadecanoyl-sn-glycerol 3-phosphate  (cytosol)

285. anteisopentadecanoyl-Diacylglycerol kinase, EC 2.7.1.107
   ATP + 1,2-Dianteisopentadecanoyl-sn-glycerol -> ADP + 1,2-dianteisopentadecanoyl-sn-glycerol 3-phosphate  (cytosol)

286. isohexadecanoyl-Diacylglycerol kinase, EC 2.7.1.107
   ATP + 1,2-Diisohexadecanoyl-sn-glycerol -> ADP + 1,2-diisohexadecanoyl-sn-glycerol 3-phosphate  (cytosol)

287. palmitoyl-lipoteichoic acid synthesis (n=24), linked, unsubstituted, EC 2.7.8.12
   24 CDPglycerol + Diglucosyl-1,2 dipalmitoylglycerol -> 24 CMP + Palmitoyllipoteichoic acid (n=24), linked, unsubstituted  (cytosol)

288. myristoyl-lipoteichoic acid synthesis (n=24), linked, unsubstituted, EC 2.7.8.12
   24 CDPglycerol + Diglucosyl-1,2 dimyristoylglycerol -> 24 CMP + Myristoyllipoteichoic acid (n=24), linked, unsubstituted  (cytosol)

289. stearoyl-lipoteichoic acid synthesis (n=24), linked, unsubstituted, EC 2.7.8.12
   24 CDPglycerol + Diglucosyl-1,2 distearoylglycerol -> 24 CMP + Stearoyllipoteichoic acid (n=24), linked, unsubstituted  (cytosol)

290. isoheptadecanoyl-lipoteichoic acid synthesis (n=24), linked, unsubstituted, EC 2.7.8.12
   24 CDPglycerol + Diglucosyl-1,2 diisoheptadecanoylglycerol -> 24 CMP + Isoheptadecanoyllipoteichoic acid (n=24), linked, unsubstituted  (cytosol)

291. anteisoheptadecanoyl-lipoteichoic acid synthesis (n=24), linked, unsubstituted, EC 2.7.8.12
   24 CDPglycerol + Diglucosyl-1,2 dianteisoheptadecanoylglycerol -> 24 CMP + Anteisoheptadecanoyllipoteichoic acid (n=24), linked, unsubstituted  (cytosol)

292. isotetradecanoyl-lipoteichoic acid synthesis (n=24), linked, unsubstituted, EC 2.7.8.12
   24 CDPglycerol + Diglucosyl-1,2 diisotetradecanoylglycerol -> 24 CMP + Isotetradecanoyllipoteichoic acid (n=24), linked, unsubstituted  (cytosol)

293. isopentadecanoyl-lipoteichoic acid synthesis (n=24), linked, unsubstituted, EC 2.7.8.12
   24 CDPglycerol + Diglucosyl-1,2 diisopentadecanoylglycerol -> 24 CMP + Isopentadecanoyllipoteichoic acid (n=24), linked, unsubstituted  (cytosol)

294. anteisopentadecanoyl-lipoteichoic acid synthesis (n=24), linked, unsubstituted, EC 2.7.8.12
   24 CDPglycerol + Diglucosyl-1,2 dianteisopentadecanoylglycerol -> 24 CMP + Anteisopentadecanoyllipoteichoic acid (n=24), linked, unsubstituted  (cytosol)

295. isohexadecanoyl-lipoteichoic acid synthesis (n=24), linked, unsubstituted, EC 2.7.8.12
   24 CDPglycerol + Diglucosyl-1,2 diisohexadecanoylglycerol -> 24 CMP + Isohexadecanoyllipoteichoic acid (n=24), linked, unsubstituted  (cytosol)

296. Ferrochelatase
   Protoporphyrin + Iron(II) mycobactin T <-> Heme + 2 H+ + mycobactin T  (cytosol)

297. ferrochelatase
   Fe2+ + Protoporphyrin <-> Heme + 2 H+  (cytosol)

298. Mycobactin Fe transfer
   Iron(II) mycobactin T <-> Fe2+ + mycobactin T  (cytosol)

299. 3-dehydroquinate dehydratase
   5-Dehydroquinate -> H2O + 5-Dehydroshikimate  (cytosol)

300. Shikimate:NADP+ 5-oxidoreductase, EC 1.1.1.25
   NADPH + H+ + 5-Dehydroshikimate -> NADP + Shikimate  (cytosol)

301. S-Adenosyl-L-methionine:tRNA (guanine-N1-)-methyltransferase, EC 2.1.1.31
   S-Adenosyl-L-methionine + tRNA guanine -> S-Adenosyl-homocysteine + H+ + tRNA containing N1-methylguanine  (cytosol)

302. rxn11599, EC 3.5.2.6
   H2O + Penicillin G -> H+ + Benzylpenicilloic acid  (cytosol)

303. 4-(phosphonooxy)threonine:NAD oxidoreductase, EC 1.1.1.262
   NAD + 4-(Phosphonooxy)-threonine <-> NADH + CO2 + 3-Amino-2-oxopropyl phosphate  (cytosol)

304. adenine phosphoribosyltransferase, EC 2.4.2.7
   PPi + AICAR <-> PRPP + C04051  (cytosol)

305. 3-Hydroxybutyryl-CoA-hydratase
   H2O + Crotonyl-CoA <-> 3-Hydroxybutyryl-CoA  (cytosol)

306. 3-Hydroxybutyryl-CoA-reductase
   NAD + 3-Hydroxybutyryl-CoA <-> NADH + H+ + Acetoacetyl-CoA  (cytosol)

307. ferredoxin-NADP reductase, EC 1.18.1.2
   NADP + H+ + ferrodoxin (reduced form 4:2) <-> NADPH + ferrodoxin (oxidized form 4:2)  (cytosol)

308. 4-hydroxybutyrate CoA transferase
   Butyryl-CoA + 4-Hydroxybutanoate <-> Butyrate + 4-Hydroxybutyryl-CoA  (cytosol)

309. proline oxidase, EC 1.5.1.2
   L-Proline + Ubiquinone-8 -> H+ + 1-Pyrroline-5-carboxylate + Ubiquinol-8  (cytosol)

310. Peptidoglycan subunit synthesis
   2 Undecaprenyl-diphospho-N-acetylmuramoyl--N-acetylglucosamine-L-ala-D-glu-meso-2-6-diaminopimeloyl-D-ala-D-ala -> 2 H+ + 2 Bactoprenyl diphosphate + two linked disacharide pentapeptide murein units (uncrosslinked, middle of chain)  (cytosol)

311. [enzyme]-S-sulfanylcysteine:tRNA-uridine sulfurtransferase(ATP-hydrolysing), EC 2.8.1.4
   ATP + tRNA uridine + C15812 <-> PPi + AMP + C15811 + tRNA containing s2U  (cytosol)

312. S-Adenosyl-L-methionine:protein-L-glutamate O-methyltransferase, EC 2.1.1.80
   S-Adenosyl-L-methionine + Protein glutamate -> S-Adenosyl-homocysteine + Protein glutamate methyl ester  (cytosol)

313. Protein-L-glutamate-O4-methyl-ester acylhydrolase, EC 3.1.1.61
   H2O + Protein glutamate methyl ester <-> H+ + Methanol + Protein glutamate  (cytosol)